A KEGG organism pathway
Organism: Selenomonas sp. oral taxon 920 (Prokaryotes > Bacteria > other Bacillota > Selenomonas)
The steps and any description are KEGG's general ones. This genome's genes are matched to them by orthology.

Reaction sequence 1 (genes listed for only part of it)
1) CO2 + D-Ribulose 1,5-bisphosphate => 3-Phospho-D-glycerate. Reaction R00024. No gene is listed for this step.
2) 3-Phospho-D-glycerate => 3-Phospho-D-glyceroyl phosphate. ATP + 3-Phospho-D-glycerate <=> ADP + 3-Phospho-D-glyceroyl phosphate (R01512, EC 2.7.2.3). Catalysed by phosphoglycerate kinase: BCS37_02430.
3) 3-Phospho-D-glyceroyl phosphate => D-Glyceraldehyde 3-phosphate. D-Glyceraldehyde 3-phosphate + Orthophosphate + NAD+ <=> 3-Phospho-D-glyceroyl phosphate + NADH + H+ (R01061, EC 1.2.1.12). Catalysed by glyceraldehyde 3-phosphate dehydrogenase (phosphorylating): BCS37_02425.
4) D-Glyceraldehyde 3-phosphate <=> Glycerone phosphate (R01015, EC 5.3.1.1). Catalysed by triosephosphate isomerase (TIM): BCS37_02435, BCS37_08280.
5) D-Glyceraldehyde 3-phosphate + Glycerone phosphate => D-Fructose 1,6-bisphosphate. D-Fructose 1,6-bisphosphate <=> Glycerone phosphate + D-Glyceraldehyde 3-phosphate (R01068, EC 4.1.2.13). Catalysed by fructose-bisphosphate aldolase, class I: BCS37_00960; fructose-bisphosphate aldolase, class II: BCS37_05165, BCS37_10735.
6) D-Fructose 1,6-bisphosphate => D-Fructose 6-phosphate. D-Fructose 1,6-bisphosphate + H2O <=> D-Fructose 6-phosphate + Orthophosphate (R00762, EC 3.1.3.11). Catalysed by fructose-1,6-bisphosphatase III: BCS37_08145.
7) D-Fructose 6-phosphate + D-Glyceraldehyde 3-phosphate <=> D-Erythrose 4-phosphate + D-Xylulose 5-phosphate (R01067, EC 2.2.1.1). Catalysed by transketolase: BCS37_00445, BCS37_00450, BCS37_02370, BCS37_02375, BCS37_05090, BCS37_05095.
8) D-Erythrose 4-phosphate + Glycerone phosphate => Sedoheptulose 1,7-bisphosphate. Sedoheptulose 1,7-bisphosphate <=> Glycerone phosphate + D-Erythrose 4-phosphate (R01829, EC 4.1.2.13). Catalysed by fructose-bisphosphate aldolase, class I: BCS37_00960; fructose-bisphosphate aldolase, class II: BCS37_05165, BCS37_10735.
9) From the product of step 7: D-Erythrose 4-phosphate + D-Fructose 6-phosphate => Sedoheptulose 7-phosphate + D-Glyceraldehyde 3-phosphate. Reaction R08575. No gene is listed for this step.
10) From the product of step 8: Sedoheptulose 1,7-bisphosphate => Sedoheptulose 7-phosphate. Reaction R01845. No gene is listed for this step.
11) Sedoheptulose 7-phosphate + D-Glyceraldehyde 3-phosphate <=> D-Ribose 5-phosphate + D-Xylulose 5-phosphate (R01641, EC 2.2.1.1). Catalysed by transketolase: BCS37_00445, BCS37_00450, BCS37_02370, BCS37_02375, BCS37_05090, BCS37_05095.
12) D-Ribose 5-phosphate <=> D-Ribulose 5-phosphate (R01056, EC 5.3.1.6). Catalysed by ribose 5-phosphate isomerase B: BCS37_02870, BCS37_08000.
13) From the product of step 11: D-Xylulose 5-phosphate => D-Ribulose 5-phosphate. D-Ribulose 5-phosphate <=> D-Xylulose 5-phosphate (R01529, EC 5.1.3.1). Catalysed by ribulose-phosphate 3-epimerase: BCS37_04395.
14) D-Ribulose 5-phosphate => D-Ribulose 1,5-bisphosphate. Reaction R01523. No gene is listed for this step.

Further reactions
* Oxaloacetate => (S)-Malate. (S)-Malate + NAD+ <=> Oxaloacetate + NADH + H+ (R00342, EC 1.1.1.37). Catalysed by malate dehydrogenase: BCS37_05780.
* Oxaloacetate => Phosphoenolpyruvate. ATP + Oxaloacetate <=> ADP + Phosphoenolpyruvate + CO2 (R00341, EC 4.1.1.49). Catalysed by phosphoenolpyruvate carboxykinase (ATP): BCS37_02775.

Compounds on the reference map, across all species
H2O; CO2; Pyruvate; Oxaloacetate; L-Alanine; L-Aspartate; Phosphoenolpyruvate; D-Fructose 6-phosphate; Glycerone phosphate; D-Ribose 5-phosphate; D-Glyceraldehyde 3-phosphate; (S)-Malate; 3-Phospho-D-glycerate; D-Ribulose 5-phosphate; D-Xylulose 5-phosphate; 3-Phospho-D-glyceroyl phosphate; D-Erythrose 4-phosphate; D-Fructose 1,6-bisphosphate; Sedoheptulose 1,7-bisphosphate; D-Ribulose 1,5-bisphosphate; Sedoheptulose 7-phosphate

This pathway is Carbon fixation in photosynthetic organisms - Selenomonas sp. oral taxon 920.
KEGG pathway selt00710
Class: Metabolism > Energy metabolism

Related pathways
* Glycolysis / Gluconeogenesis; Phenylalanine, tyrosine and tryptophan biosynthesis; Glyoxylate and dicarboxylate metabolism; Other carbon fixation pathways
